Threonine biosynthesis in Fluoribacter dumoffii Tex-KL

Genome GCF_000236145.1 (Gammaproteobacteria); 1 of 3 orthologous groups present.

- SrkA, Homoserine kinase (COG2334; EC 2.7.1.39): KQQ_RS05430 (WP_010653197.1, 326 aa), KQQ_RS06405 (WP_010653386.1, 316 aa), KQQ_RS09700 (WP_010654009.1, 334 aa), KQQ_RS17605 (WP_010655412.1, 295 aa), KQQ_RS17625 (WP_231296975.1, 236 aa)
  L-homoserine + ATP = O-phospho-L-homoserine + ADP + H(+)
Not found in this genome: ThrB (COG0083), ThrC (COG0498)
